Organism: Senegalia massiliensis. Proteins placed by automatic annotation (unreviewed entries).

Member: tRNA-guanosine(34) preQ1 transglycosylase (EC 2.4.2.29). Genes: tgt (D3Z33_08745, A0A845QYT4)
  7-aminomethyl-7-carbaguanine + guanosine(34) in tRNA = 7-aminomethyl-7-carbaguanosine(34) in tRNA + guanine [RHEA:24104]
Member: S-adenosylmethionine:tRNA ribosyltransferase-isomerase (EC 2.4.99.17). Genes: queA (D3Z33_08750, A0A845QXQ6)
  7-aminomethyl-7-carbaguanosine(34) in tRNA + S-adenosyl-L-methionine = epoxyqueuosine(34) in tRNA + adenine + L-methionine + 2 H(+) [RHEA:32155]

Pathway: tRNA-queuosine biosynthesis (trna modification) in Senegalia massiliensis.
